MapMan bin: RNA processing > organelle machinery > RNA modification > C-to-U RNA editing > PPR-type RNA editing factor activities > RNA editing factor (ECB2/VAC1)
Species: Solanum lycopersicum
Database: MapMan bin assignment (PLAZA 5.0)
Identifier: 16.11.3.3.4.42
Parent bin: RNA processing > organelle machinery > RNA modification > C-to-U RNA editing > PPR-type RNA editing factor activities

Genes assigned to this bin (1):
- LOC101255183 (pentatricopeptide repeat-containing protein At1g15510, chloroplastic)
